Malonyl-CoA biosynthesis in Methylomusa anaerophila

Class: Lipid metabolism. Proteins placed by automatic annotation (unreviewed entries).

Sub-pathway: malonyl-CoA from acetyl-CoA
Step 1 of 1: biotin carboxylase (EC 6.3.4.14). Genes: accC (MAMMFC1_02430, A0A348AKZ8)
  N(6)-biotinyl-L-lysyl-[protein] + hydrogencarbonate + ATP = N(6)-carboxybiotinyl-L-lysyl-[protein] + ADP + phosphate + H(+) [RHEA:13501]
